Aminobenzoate degradation - Bradymonas sediminis
KEGG pathway bsed00627
Organism: Bradymonas sediminis (Prokaryotes > Bacteria > Deltaproteobacteria > Bradymonas)
Derived from the reference map by orthology, which does not show that the pathway is active here.
Only part of this genome's gene assignments is listed here.
Class: Metabolism > Xenobiotics biodegradation and metabolism

Reactions:
- Benzamide => Benzoate. Benzamide + H2O <=> Benzoate + Ammonia (R05590, EC 3.5.1.4). Catalysed by amidase: DN745_03610, DN745_04490.
